Aminoacyl-tRNA biosynthesis - Herbiconiux salviae
KEGG pathway hea00970
Organism: Herbiconiux salviae (Prokaryotes > Bacteria > Actinomycetota > Herbiconiux)
Genes are placed on KEGG's reference pathway by orthology. The organism may not use every step.
Class: Genetic Information Processing > Translation

Reactions:
- L-Tyrosine => L-Tyrosyl-tRNA(Tyr). ATP + L-Tyrosine + tRNA(Tyr) <=> AMP + Diphosphate + L-Tyrosyl-tRNA(Tyr) (R02918, EC 6.1.1.1). Catalysed by tyrosyl-tRNA synthetase: HL652_01135.
- L-Alanine => L-Alanyl-tRNA. ATP + L-Alanine + tRNA(Ala) <=> AMP + Diphosphate + L-Alanyl-tRNA (R03038, EC 6.1.1.7). Catalysed by alanyl-tRNA synthetase: alaS (HL652_08220), HL652_18525.
- L-Arginine => L-Arginyl-tRNA(Arg). ATP + L-Arginine + tRNA(Arg) <=> AMP + Diphosphate + L-Arginyl-tRNA(Arg) (R03646, EC 6.1.1.19). Catalysed by arginyl-tRNA synthetase: HL652_09150.
- L-Asparaginyl-tRNA(Asn) => L-Aspartyl-tRNA(Asn). L-Asparaginyl-tRNA(Asn) + L-Glutamate + Orthophosphate + ADP <=> L-Aspartyl-tRNA(Asn) + L-Glutamine + ATP + H2O (R04212, EC 6.3.5.6). Catalysed by aspartyl-tRNA(Asn)/glutamyl-tRNA(Gln) amidotransferase subunit A: gatA (HL652_04085); aspartyl-tRNA(Asn)/glutamyl-tRNA(Gln) amidotransferase subunit B: gatB (HL652_04090); aspartyl-tRNA(Asn)/glutamyl-tRNA(Gln) amidotransferase subunit C: gatC (HL652_04080).
- L-Cysteine => L-Cysteinyl-tRNA(Cys). ATP + L-Cysteine + tRNA(Cys) <=> AMP + Diphosphate + L-Cysteinyl-tRNA(Cys) (R03650, EC 6.1.1.16). Catalysed by cysteinyl-tRNA synthetase: HL652_01850.
- Glutaminyl-tRNA => L-Glutamyl-tRNA(Gln). Glutaminyl-tRNA + L-Glutamate + Orthophosphate + ADP <=> L-Glutamyl-tRNA(Gln) + L-Glutamine + ATP + H2O (R03905, EC 6.3.5.7). Catalysed by aspartyl-tRNA(Asn)/glutamyl-tRNA(Gln) amidotransferase subunit A: gatA; aspartyl-tRNA(Asn)/glutamyl-tRNA(Gln) amidotransferase subunit B: gatB; aspartyl-tRNA(Asn)/glutamyl-tRNA(Gln) amidotransferase subunit C: gatC.
- Glycine => Glycyl-tRNA(Gly). ATP + Glycine + tRNA(Gly) <=> AMP + Diphosphate + Glycyl-tRNA(Gly) (R03654, EC 6.1.1.14). Catalysed by glycyl-tRNA synthetase: HL652_15420.
- L-Histidine => L-Histidyl-tRNA(His). ATP + L-Histidine + tRNA(His) <=> AMP + Diphosphate + L-Histidyl-tRNA(His) (R03655, EC 6.1.1.21). Catalysed by histidyl-tRNA synthetase: HL652_10485.
- L-Isoleucine => L-Isoleucyl-tRNA(Ile). ATP + L-Isoleucine + tRNA(Ile) <=> AMP + Diphosphate + L-Isoleucyl-tRNA(Ile) (R03656, EC 6.1.1.5). Catalysed by isoleucyl-tRNA synthetase: HL652_06355.
- L-Leucine => L-Leucyl-tRNA. ATP + L-Leucine + tRNA(Leu) <=> AMP + Diphosphate + L-Leucyl-tRNA (R03657, EC 6.1.1.4). Catalysed by leucyl-tRNA synthetase: HL652_04775.
- L-Lysine => L-Lysyl-tRNA. ATP + L-Lysine + tRNA(Lys) <=> AMP + Diphosphate + L-Lysyl-tRNA (R03658, EC 6.1.1.6). Catalysed by lysyl-tRNA synthetase, class II: lysS (HL652_00720).
- L-Methionine => L-Methionyl-tRNA. ATP + L-Methionine + tRNA(Met) <=> AMP + Diphosphate + L-Methionyl-tRNA (R03659, EC 6.1.1.10). Catalysed by methionyl-tRNA synthetase: HL652_03715.
- L-Methionyl-tRNA + 10-Formyltetrahydrofolate <=> Tetrahydrofolate + N-Formylmethionyl-tRNA (R03940, EC 2.1.2.9). Catalysed by methionyl-tRNA formyltransferase: HL652_08105.
- L-Phenylalanine => L-Phenylalanyl-tRNA(Phe). ATP + L-Phenylalanine + tRNA(Phe) <=> AMP + Diphosphate + L-Phenylalanyl-tRNA(Phe) (R03660, EC 6.1.1.20). Catalysed by phenylalanyl-tRNA synthetase alpha chain: pheS (HL652_05030); phenylalanyl-tRNA synthetase beta chain: HL652_05035.
- L-Proline => L-Prolyl-tRNA(Pro). ATP + L-Proline + tRNA(Pro) <=> AMP + Diphosphate + L-Prolyl-tRNA(Pro) (R03661, EC 6.1.1.15). Catalysed by prolyl-tRNA synthetase: HL652_09035.
- L-Serine => L-Seryl-tRNA(Ser). ATP + L-Serine + tRNA(Ser) <=> AMP + Diphosphate + L-Seryl-tRNA(Ser) (R03662, EC 6.1.1.11). Catalysed by seryl-tRNA synthetase: serS (HL652_20530).
- L-Threonine => L-Threonyl-tRNA(Thr). ATP + L-Threonine + tRNA(Thr) <=> AMP + Diphosphate + L-Threonyl-tRNA(Thr) (R03663, EC 6.1.1.3). Catalysed by threonyl-tRNA synthetase: HL652_08305.
- L-Tryptophan => L-Tryptophanyl-tRNA(Trp). ATP + L-Tryptophan + tRNA(Trp) <=> AMP + Diphosphate + L-Tryptophanyl-tRNA(Trp) (R03664, EC 6.1.1.2). Catalysed by tryptophanyl-tRNA synthetase: trpS (HL652_13250).
- L-Valine => L-Valyl-tRNA(Val). ATP + L-Valine + tRNA(Val) <=> AMP + Diphosphate + L-Valyl-tRNA(Val) (R03665, EC 6.1.1.9). Catalysed by valyl-tRNA synthetase: valS (HL652_04690).
- L-Glutamate => L-Glutamyl-tRNA(Glu). tRNA(Glu) + L-Glutamate + ATP <=> L-Glutamyl-tRNA(Glu) + Diphosphate + AMP (R05578, EC 6.1.1.17). Catalysed by glutamyl-tRNA synthetase: HL652_11470.
- L-Serine => L-Seryl-tRNA(Sec). ATP + L-Serine + tRNA(Sec) <=> AMP + Diphosphate + L-Seryl-tRNA(Sec) (R08218, EC 6.1.1.11). Catalysed by seryl-tRNA synthetase: serS.

Other genes on the map:
- HL652_06435: tRNA-Ala [K14218]
- HL652_02565: tRNA-Ala [K14218]
- HL652_18905: tRNA-Ala [K14218]
- HL652_20710: tRNA-Arg [K14219]
- HL652_09160: tRNA-Arg [K14219]
- HL652_02035: tRNA-Arg [K14219]
- HL652_04200: tRNA-Arg [K14219]
- HL652_08710: tRNA-Asn [K14220]
- HL652_00640: tRNA-Asp [K14221]
- HL652_08320: tRNA-Cys [K14222]
- HL652_00265: tRNA-Cys [K14222]
- HL652_11420: tRNA-Gln [K14223]
- HL652_03765: tRNA-Gln [K14223]
- HL652_00645: tRNA-Glu [K14224]
- HL652_10995: tRNA-Glu [K14224]
- HL652_04630: tRNA-Gly [K14225]
- HL652_08325: tRNA-Gly [K14225]
- HL652_18550: tRNA-Gly [K14225]
- HL652_04175: tRNA-His [K14226]
- HL652_18900: tRNA-Ile [K14227]
- HL652_07670: tRNA-Leu [K14228]
- HL652_18980: tRNA-Leu [K14228]
- HL652_08015: tRNA-Leu [K14228]
- HL652_10430: tRNA-Leu [K14228]
- HL652_09475: tRNA-Leu [K14228]
- HL652_12610: tRNA-Lys [K14229]
- HL652_01765: tRNA-Lys [K14229]
- HL652_08680: tRNA-Ile [K14230]
- HL652_09915: tRNA-Met [K14230]
- HL652_14915: tRNA-Met [K14230]
- HL652_00635: tRNA-Phe [K14231]
- HL652_05190: tRNA-Pro [K14232]
- HL652_13490: tRNA-Pro [K14232]
- HL652_04635: tRNA-Pro [K14232]
- HL652_20570: tRNA-Ser [K14233]
- HL652_20540: tRNA-Ser [K14233]
- HL652_14020: tRNA-Ser [K14233]
- HL652_00880: tRNA-Ser [K14233]
- HL652_01875: tRNA-Thr [K14234]
- HL652_14920: tRNA-Thr [K14234]
- HL652_13350: tRNA-Thr [K14234]
- HL652_14415: tRNA-Trp [K14235]
- HL652_14940: tRNA-Tyr [K14236]
- HL652_08315: tRNA-Val [K14237]
- HL652_08590: tRNA-Val [K14237]
- HL652_08330: tRNA-Val [K14237]
